Pathway: Sulfoquinovose metabolism - Mangifera indica (mango)
KEGG pathway minc00566
Organism: Mangifera indica (mango) (Eukaryotes > Plants > Eudicots > Sumac family)
Genes are placed on KEGG's reference pathway by orthology. The organism may not use every step.

## Sulfoquinovosyldiacylglycerol (SQDG) biosynthesis, glucose-1P => SQDG (module M01048, complete in this genome)
Step 1: D-Glucose 1-phosphate => UDP-glucose. UTP + D-Glucose 1-phosphate <=> Diphosphate + UDP-glucose (R00289, EC 2.7.7.9). Catalysed by UTP---glucose-1-phosphate uridylyltransferase: 123192920.
Step 2: UDP-glucose => UDP-6-sulfoquinovose. UDP-glucose + Sulfite <=> UDP-6-sulfoquinovose + H2O (R05775, EC 3.13.1.1). Catalysed by UDP-sulfoquinovose synthase: 123194834, 123200518.
Step 3: UDP-6-sulfoquinovose + 1,2-Diacyl-sn-glycerol => Sulfoquinovosyldiacylglycerol. UDP-6-sulfoquinovose + 1,2-Diacyl-sn-glycerol <=> Sulfoquinovosyldiacylglycerol + UDP (R06867). Catalysed by sulfoquinovosyltransferase: 123221548.

## Further reactions
* (2R)-3-Sulfolactate <=> 3-Sulfopyruvate. (2R)-3-Sulfolactate + NAD+ <=> 3-Sulfopyruvate + NADH + H+ (R07136, EC 1.1.1.37). Catalysed by malate dehydrogenase: 123207842, 123212392, 123216028, 123221648; malate dehydrogenase: 123199042, 123199043, 123202175, 123204822, 123206167, 123206200, 123212036, 123214199, 123216735, 123217931.

## Modules complete in this genome
* Sulfoquinovosyldiacylglycerol (SQDG) biosynthesis, glucose-1P => SQDG (M01048)
